D-ribose degradation in Pseudomonas batumici

Class: Carbohydrate metabolism. Proteins placed by automatic annotation (unreviewed entries).

Sub-pathway: D-ribose 5-phosphate from beta-D-ribopyranose
Step 1 of 2: D-ribose pyranase (EC 5.4.99.62). Genes: rbsD (UCMB321_3465, A0A0C2EVJ8)
  beta-D-ribopyranose = beta-D-ribofuranose [RHEA:25432]
Step 2 of 2: ribokinase (EC 2.7.1.15). Genes: rbsK (UCMB321_3466, A0A0C2EA19)
  D-ribose + ATP = D-ribose 5-phosphate + ADP + H(+) [RHEA:13697]
